Pentose phosphate pathway in Streptomyces chartreusis NRRL 3882

Class: Carbohydrate degradation. Proteins placed by automatic annotation (unreviewed entries).

Sub-pathway: D-glyceraldehyde 3-phosphate and beta-D-fructose 6-phosphate from D-ribose 5-phosphate and D-xylulose 5-phosphate (non-oxidative stage)
Step 2 of 3: transaldolase (EC 2.2.1.2). Genes: tal_1 (SCNRRL3882_1225, A0A2N9B323), tal_2 (SCNRRL3882_6111, A0A2N9BH25)
  D-sedoheptulose 7-phosphate + D-glyceraldehyde 3-phosphate = D-erythrose 4-phosphate + beta-D-fructose 6-phosphate [RHEA:17053]

Sub-pathway: D-ribulose 5-phosphate from D-glucose 6-phosphate (oxidative stage)
Step 1 of 3: glucose-6-phosphate dehydrogenase (NADP(+)) (EC 1.1.1.49); glucose-6-phosphate dehydrogenase [NAD(P)(+)] (EC 1.1.1.363). Genes: zwf_1 (SCNRRL3882_1226, A0A2N9B352), zwf_2 (SCNRRL3882_6110, A0A2N9BH11)
  D-glucose 6-phosphate + NADP(+) = 6-phospho-D-glucono-1,5-lactone + NADPH + H(+) [RHEA:15841]
Step 2 of 3: 6-phosphogluconolactonase (EC 3.1.1.31). Genes: pgl_1 (SCNRRL3882_6108, A0A2N9BH48)
  6-phospho-D-glucono-1,5-lactone + H2O = 6-phospho-D-gluconate + H(+) [RHEA:12556]
Step 3 of 3: phosphogluconate dehydrogenase (NADP(+)-dependent, decarboxylating) (EC 1.1.1.44). Genes: gndA (SCNRRL3882_0925, A0A2N9B280)
  6-phospho-D-gluconate + NADP(+) = D-ribulose 5-phosphate + CO2 + NADPH [RHEA:10116]
